Pathway: Nicotinate and nicotinamide metabolism - Tautonia plasticadhaerens
KEGG pathway tpla00760
Organism: Tautonia plasticadhaerens (Prokaryotes > Bacteria > Planctomycetota > Tautonia)
Derived from the reference map by orthology, which does not show that the pathway is active here.
Class: Metabolism > Metabolism of cofactors and vitamins

## NAD biosynthesis, aspartate => quinolinate => NAD (module M00115, complete in this genome)
1) L-Aspartate => Iminoaspartate. L-Aspartate + Oxygen <=> Iminoaspartate + Hydrogen peroxide (R00481, EC 1.4.3.16). Catalysed by L-aspartate oxidase: nadB (ElP_16720).
2) Iminoaspartate => Quinolinate. Quinolinate + 2 H2O + Orthophosphate <=> Iminoaspartate + Glycerone phosphate (R04292, EC 2.5.1.72). Catalysed by quinolinate synthase: nadA (ElP_46040).
3) Quinolinate => Nicotinate D-ribonucleotide. Nicotinate D-ribonucleotide + Diphosphate + CO2 <=> Quinolinate + 5-Phospho-alpha-D-ribose 1-diphosphate (R03348, EC 2.4.2.19). Catalysed by nicotinate-nucleotide pyrophosphorylase (carboxylating): nadC (ElP_58080).
4) Nicotinate D-ribonucleotide <=> Deamino-NAD+. ATP + Nicotinate D-ribonucleotide <=> Diphosphate + Deamino-NAD+ (R03005, EC 2.7.7.18). Catalysed by nicotinate-nucleotide adenylyltransferase: nadD (ElP_15610).
5) Deamino-NAD+ => NAD+. ATP + Deamino-NAD+ + L-Glutamine + H2O <=> AMP + Diphosphate + NAD+ + L-Glutamate (R00257, EC 6.3.5.1). Catalysed by NAD+ synthase (glutamine-hydrolysing): nadE (ElP_03320).

## Further reactions
- Nicotinate => 6-Hydroxynicotinate. Nicotinate + H2O + 2 Ferricytochrome <=> 6-Hydroxynicotinate + 2 Ferrocytochrome + 2 H+ (R09473, EC 1.17.2.1). Catalysed by nicotinate dehydrogenase subunit A: nicA (ElP_37800).
- Succinate semialdehyde => Succinate. Succinate semialdehyde + NAD+ + H2O <=> Succinate + NADH + H+ (R00713, EC 1.2.1.16). Catalysed by succinate-semialdehyde dehydrogenase / glutarate-semialdehyde dehydrogenase: gabD_2 (ElP_59380).
- Succinate semialdehyde => Succinate. Succinate semialdehyde + NADP+ + H2O <=> Succinate + NADPH + H+ (R00714, EC 1.2.1.16, 1.2.1.79). Catalysed by succinate-semialdehyde dehydrogenase / glutarate-semialdehyde dehydrogenase: gabD_2.
- Nicotinate D-ribonucleotide <=> Nicotinate. Nicotinate D-ribonucleotide + Diphosphate + ADP + Orthophosphate <=> Nicotinate + 5-Phospho-alpha-D-ribose 1-diphosphate + ATP + H2O + H+ (R01724, EC 6.3.4.21). Catalysed by nicotinate phosphoribosyltransferase: pncB2 (ElP_05270).
- Nicotinate D-ribonucleotide => Nicotinate D-ribonucleoside. Nicotinate D-ribonucleotide + H2O <=> Nicotinate D-ribonucleoside + Orthophosphate (R03346, EC 3.1.3.5). Catalysed by 5'-nucleotidase: nagD_1 (ElP_12800), nagD_2 (ElP_48590); 5'/3'-nucleotidase: surE_1 (ElP_39860), surE_2 (ElP_69550).
- Nicotinate D-ribonucleoside <=> Nicotinate. Nicotinate D-ribonucleoside + Orthophosphate <=> Nicotinate + alpha-D-Ribose 1-phosphate + H+ (R02295, EC 2.4.2.1). Catalysed by purine-nucleoside phosphorylase: punA_1 (ElP_11480), punA_2 (ElP_52000).
- Nicotinamide => Nicotinate. Nicotinamide + H2O <=> Nicotinate + Ammonia (R01268, EC 3.5.1.19). Catalysed by nicotinamidase/pyrazinamidase: ElP_18250.
- Nicotinamide D-ribonucleotide <=> NAD+. ATP + Nicotinamide D-ribonucleotide <=> Diphosphate + NAD+ (R00137, EC 2.7.7.18). Catalysed by nicotinate-nucleotide adenylyltransferase: nadD.
- NAD+ => NADP+. ATP + NAD+ <=> ADP + NADP+ (R00104, EC 2.7.1.23). Catalysed by NAD+ kinase: ppnK (ElP_66690).
- NAD+ <=> NADP+. NADPH + NAD+ + H+ <=> NADP+ + NADH + H+ (R13176, EC 7.1.1.1). Catalysed by proton-translocating NAD(P)+ transhydrogenase subunit alpha: pntA (ElP_39490), pntAA (ElP_39500); proton-translocating NAD(P)+ transhydrogenase subunit beta: pntB (ElP_39480).
- Nicotinamide D-ribonucleotide <=> Nicotinamide. Nicotinamide D-ribonucleotide + Diphosphate <=> Nicotinamide + 5-Phospho-alpha-D-ribose 1-diphosphate (R01271, EC 2.4.2.12). Catalysed by nicotinamide phosphoribosyltransferase: ElP_71960.
- Nicotinamide D-ribonucleotide => Nicotinamide-beta-riboside. Nicotinamide D-ribonucleotide + H2O <=> Nicotinamide-beta-riboside + Orthophosphate (R02323, EC 3.1.3.5). Catalysed by 5'-nucleotidase: nagD_1, nagD_2; 5'/3'-nucleotidase: surE_1, surE_2.
- Nicotinamide-beta-riboside <=> Nicotinamide. Nicotinamide-beta-riboside + Orthophosphate <=> Nicotinamide + alpha-D-Ribose 1-phosphate (R02294, EC 2.4.2.1). Catalysed by purine-nucleoside phosphorylase: punA_1, punA_2.

## Modules complete in this genome
- NAD biosynthesis, aspartate => quinolinate => NAD (M00115)
